Organism: Ananas comosus
Source: MapMan bin assignment (PLAZA 5.0)

Genes assigned to this bin (1):
- Aco018776

MapMan bin: Protein translocation > nucleus > nucleocytoplasmic transport > nuclear pore complex (NPC) > outer ring > scaffold nucleoporin (NUP107)
Identifier: 23.5.1.1.1.2
Parent bin: Protein translocation > nucleus > nucleocytoplasmic transport > nuclear pore complex (NPC) > outer ring
